A KEGG organism pathway
Organism: Leptolyngbya boryana (Prokaryotes > Bacteria > Cyanobacteriota > Leptolyngbya)
Genes are placed on KEGG's reference pathway by orthology. The organism may not use every step.

## Reaction sequence 1
(1) Phytyl diphosphate + Homogentisate => 2-Methyl-6-phytylquinol. Phytyl diphosphate + Homogentisate <=> 2-Methyl-6-phytylquinol + Diphosphate + CO2 (R07500, EC 2.5.1.115). Catalysed by homogentisate phytyltransferase / homogentisate geranylgeranyltransferase: LBWT_42290.
(2) 2-Methyl-6-phytylquinol => 2,3-Dimethyl-5-phytylquinol. 2-Methyl-6-phytylquinol + S-Adenosyl-L-methionine <=> 2,3-Dimethyl-5-phytylquinol + S-Adenosyl-L-homocysteine (R07501, EC 2.1.1.295). Catalysed by MPBQ/MSBQ methyltransferase: LBWT_48160.
(3) 2,3-Dimethyl-5-phytylquinol <=> gamma-Tocopherol (R07502, EC 5.5.1.24). Catalysed by tocopherol cyclase: LBWT_47570.
(4) gamma-Tocopherol => alpha-Tocopherol. S-Adenosyl-L-methionine + gamma-Tocopherol <=> S-Adenosyl-L-homocysteine + alpha-Tocopherol (R07236, EC 2.1.1.95). Catalysed by tocopherol O-methyltransferase: LBWT_42280.
(5) From the product of step 1: 2-Methyl-6-phytylquinol <=> delta-Tocopherol (R07503, EC 5.5.1.24). Catalysed by tocopherol cyclase: LBWT_47570.
(6) delta-Tocopherol => beta-Tocopherol. delta-Tocopherol + S-Adenosyl-L-methionine <=> beta-Tocopherol + S-Adenosyl-L-homocysteine (R07504, EC 2.1.1.95). Catalysed by tocopherol O-methyltransferase: LBWT_42280.
(7) From the substrate of step 1: Geranylgeranyl diphosphate + Homogentisate => 6-Geranylgeranyl-2-methylbenzene-1,4-diol. Geranylgeranyl diphosphate + Homogentisate <=> Diphosphate + 6-Geranylgeranyl-2-methylbenzene-1,4-diol + CO2 (R10708, EC 2.5.1.116). Catalysed by homogentisate phytyltransferase / homogentisate geranylgeranyltransferase: LBWT_42290.
(8) 6-Geranylgeranyl-2-methylbenzene-1,4-diol => 6-Geranylgeranyl-2,3-dimethylbenzene-1,4-diol. S-Adenosyl-L-methionine + 6-Geranylgeranyl-2-methylbenzene-1,4-diol <=> S-Adenosyl-L-homocysteine + 6-Geranylgeranyl-2,3-dimethylbenzene-1,4-diol (R10710, EC 2.1.1.295). Catalysed by MPBQ/MSBQ methyltransferase: LBWT_48160.
(9) 6-Geranylgeranyl-2,3-dimethylbenzene-1,4-diol => gamma-Tocotrienol. gamma-Tocotrienol <=> 6-Geranylgeranyl-2,3-dimethylbenzene-1,4-diol (R10624, EC 5.5.1.24). Catalysed by tocopherol cyclase: LBWT_47570.
(10) gamma-Tocotrienol => alpha-Tocotrienol. S-Adenosyl-L-methionine + gamma-Tocotrienol <=> S-Adenosyl-L-homocysteine + alpha-Tocotrienol (R10491, EC 2.1.1.95). Catalysed by tocopherol O-methyltransferase: LBWT_42280.
(11) From the product of step 7: 6-Geranylgeranyl-2-methylbenzene-1,4-diol => delta-Tocotrienol. delta-Tocotrienol <=> 6-Geranylgeranyl-2-methylbenzene-1,4-diol (R10623, EC 5.5.1.24). Catalysed by tocopherol cyclase: LBWT_47570.
(12) delta-Tocotrienol => beta-Tocotrienol. S-Adenosyl-L-methionine + delta-Tocotrienol <=> S-Adenosyl-L-homocysteine + beta-Tocotrienol (R10492, EC 2.1.1.95). Catalysed by tocopherol O-methyltransferase: LBWT_42280.

## Reaction sequence 2 (genes listed for only part of it)
(1) Chorismate <=> Isochorismate (R01717, EC 5.4.4.2). Catalysed by menaquinone-specific isochorismate synthase: LBWT_54140.
(2) Isochorismate => 2-Succinyl-5-enolpyruvyl-6-hydroxy-3-cyclohexene-1-carboxylate. Isochorismate + 2-Oxoglutarate <=> 2-Succinyl-5-enolpyruvyl-6-hydroxy-3-cyclohexene-1-carboxylate + CO2 (R08165, EC 2.2.1.9). Catalysed by 2-succinyl-5-enolpyruvyl-6-hydroxy-3-cyclohexene-1-carboxylate synthase: LBWT_54160.
(3) 2-Succinyl-5-enolpyruvyl-6-hydroxy-3-cyclohexene-1-carboxylate => (1R,6R)-6-Hydroxy-2-succinylcyclohexa-2,4-diene-1-carboxylate. 2-Succinyl-5-enolpyruvyl-6-hydroxy-3-cyclohexene-1-carboxylate <=> (1R,6R)-6-Hydroxy-2-succinylcyclohexa-2,4-diene-1-carboxylate + Pyruvate (R08166, EC 4.2.99.20). Catalysed by 2-succinyl-6-hydroxy-2,4-cyclohexadiene-1-carboxylate synthase: LBWT_47620.
(4) (1R,6R)-6-Hydroxy-2-succinylcyclohexa-2,4-diene-1-carboxylate => 2-Succinylbenzoate. 2-Succinylbenzoate + H2O <=> (1R,6R)-6-Hydroxy-2-succinylcyclohexa-2,4-diene-1-carboxylate (R04031, EC 4.2.1.113). Catalysed by o-succinylbenzoate synthase: LBWT_47040.
(5) 2-Succinylbenzoate => 2-Succinylbenzoyl-CoA. ATP + 2-Succinylbenzoate + CoA <=> AMP + Diphosphate + 2-Succinylbenzoyl-CoA (R04030, EC 6.2.1.26). Catalysed by o-succinylbenzoate---CoA ligase: LBWT_47050.
(6) 2-Succinylbenzoyl-CoA <=> 1,4-Dihydroxy-2-naphthoyl-CoA. 2-Succinylbenzoyl-CoA <=> 1,4-Dihydroxy-2-naphthoyl-CoA + H2O (R07263, EC 4.1.3.36). Catalysed by naphthoate synthase: LBWT_54170.
(7) 1,4-Dihydroxy-2-naphthoyl-CoA => 1,4-Dihydroxy-2-naphthoate. 1,4-Dihydroxy-2-naphthoyl-CoA + H2O <=> 1,4-Dihydroxy-2-naphthoate + CoA (R07262, EC 3.1.2.28). Catalysed by 1,4-dihydroxy-2-naphthoyl-CoA hydrolase: LBWT_9980.
(8) 1,4-Dihydroxy-2-naphthoate => 2-Carboxy-1,4-naphthoquinone. Reaction R12254. No gene is listed for this step.
(9) 2-Carboxy-1,4-naphthoquinone + Phytyl diphosphate => 2-Phytyl-1,4-naphthoquinone. Phytyl diphosphate + 2-Carboxy-1,4-naphthoquinone <=> 2-Phytyl-1,4-naphthoquinone + Diphosphate + CO2 (R12255, EC 2.5.1.130). Catalysed by 2-carboxy-1,4-naphthoquinone phytyltransferase: LBWT_47030.
(10) 2-Phytyl-1,4-naphthoquinone => Demethylphylloquinol. 2-Phytyl-1,4-naphthoquinone + NADPH + H+ <=> Demethylphylloquinol + NADP+ (R11061, EC 1.6.5.12). Catalysed by demethylphylloquinone reductase: LBWT_15670.
(11) Demethylphylloquinol => Phylloquinol. Demethylphylloquinol + S-Adenosyl-L-methionine <=> Phylloquinol + S-Adenosyl-L-homocysteine (R04994, EC 2.1.1.329). Catalysed by demethylphylloquinol methyltransferase: LBWT_24850.

## Further reactions
* 4-Hydroxybenzoate + all-trans-Polyprenyl diphosphate => 4-Hydroxy-3-polyprenylbenzoate. all-trans-Polyprenyl diphosphate + 4-Hydroxybenzoate <=> 4-Hydroxy-3-polyprenylbenzoate + Diphosphate (R05000, EC 2.5.1.39). Catalysed by 4-hydroxybenzoate polyprenyltransferase: LBWT_45850.
* Chorismate <=> 4-Hydroxybenzoate. 4-Hydroxybenzoate + Pyruvate <=> Chorismate (R01302, EC 4.1.3.40). Catalysed by chorismate lyase: LBWT_9570.
* 4-Hydroxy-3-polyprenylbenzoate => 2-Polyprenylphenol. 2-Polyprenylphenol + CO2 <=> 4-Hydroxy-3-polyprenylbenzoate (R04985, EC 4.1.1.98). Catalysed by 4-hydroxy-3-polyprenylbenzoate decarboxylase: LBWT_27040; flavin prenyltransferase: LBWT_33960.
* 2-Polyprenyl-6-methoxyphenol => 2-Methoxy-6-all-trans-polyprenyl-1,4-benzoquinol. 2-Polyprenyl-6-methoxyphenol + Oxygen <=> 2-Methoxy-6-all-trans-polyprenyl-1,4-benzoquinol + H2O (R12658, EC 1.14.13.-). Catalysed by 2-octaprenyl-6-methoxyphenol hydroxylase: LBWT_9150.
* 2-Methyl-6-solanyl-1,4-benzoquinol => Plastoquinol-9. S-Adenosyl-L-methionine + 2-Methyl-6-solanyl-1,4-benzoquinol <=> S-Adenosyl-L-homocysteine + Plastoquinol-9 (R10709, EC 2.1.1.295). Catalysed by MPBQ/MSBQ methyltransferase: LBWT_48160.
* 3-(4-Hydroxyphenyl)pyruvate => Homogentisate. 3-(4-Hydroxyphenyl)pyruvate + Oxygen <=> Homogentisate + CO2 (R02521, EC 1.13.11.27). Catalysed by 4-hydroxyphenylpyruvate dioxygenase: LBWT_670, LBWT_7010.
* 2-Polyprenyl-6-methoxyphenol + Oxygen <=> 2-Polyprenyl-6-methoxy-1,4-benzoquinone + H2O (R08773, EC 1.14.13.-). Catalysed by 2-octaprenyl-6-methoxyphenol hydroxylase: LBWT_9150.

## Compounds on the reference map, across all species
L-Tyrosine; 4-Hydroxybenzoate; p-Coumaroyl-CoA; Chorismate; Geranyl diphosphate; Geranylgeranyl diphosphate; Ubiquinol; Ubiquinone; trans-Cinnamate; Homogentisate; 4-Coumarate; Menaquinone; Isochorismate; 3-(4-Hydroxyphenyl)pyruvate; Phylloquinone; alpha-Tocopherol; gamma-Tocopherol; 2-Succinylbenzoate; 4-Hydroxybenzoyl-CoA; 2-Succinylbenzoyl-CoA; Phylloquinol; 1,4-Dihydroxy-2-naphthoate; (R)-3-(4-Hydroxyphenyl)lactate; 4-(beta-D-Glucosyloxy)benzoate; all-trans-Nonaprenyl diphosphate; Phytyl diphosphate; 2-Polyprenylphenol; (1R,6R)-6-Hydroxy-2-succinylcyclohexa-2,4-diene-1-carboxylate; Menaquinol; all-trans-Polyprenyl diphosphate; 4-Hydroxy-3-polyprenylbenzoate; Vitamin K1 epoxide; Spirodilactone; Geranylhydroquinone; 2-Phytyl-1,4-naphthoquinone; delta-Tocopherol; beta-Tocopherol; alpha-Tocotrienol; beta-Tocotrienol; gamma-Tocotrienol; delta-Tocotrienol; 1,4-Dihydroxy-2-naphthoyl-CoA; 2-Methyl-6-phytylquinol; 2,3-Dimethyl-5-phytylquinol; 2-Succinyl-5-enolpyruvyl-6-hydroxy-3-cyclohexene-1-carboxylate; Plastoquinol-9; Futalosine; Dehypoxanthine futalosine; Cyclic dehypoxanthine futalosine; 1,4-Dihydroxy-6-naphthoate; Shikonin; 2-Polyprenyl-6-hydroxyphenol; 2-Polyprenyl-6-methoxyphenol; 3,4-Dihydroxy-5-polyprenylbenzoate; 3-Methoxy-4-hydroxy-5-polyprenylbenzoate; 2-Polyprenyl-3-methyl-6-methoxy-1,4-benzoquinone; 2-Polyprenyl-3-methyl-5-hydroxy-6-methoxy-1,4-benzoquinone; 2-Methyl-6-solanyl-1,4-benzoquinol; Geranyl-hydroxybenzoate; 3''-Hydroxy-geranylhydroquinone; Deoxyshikonin; Dihydroechinofuran; Dihydroshikonofuran; Demethylmenaquinol; 2-Methoxy-6-all-trans-polyprenyl-1,4-benzoquinol; 5-Methoxy-2-methyl-3-(all-trans-polyprenyl)benzene-1,4-diol; 2,3-Epoxymenaquinone; 6-Geranylgeranyl-2-methylbenzene-1,4-diol; 6-Geranylgeranyl-2,3-dimethylbenzene-1,4-diol; 3-[(1-Carboxyvinyl)oxy]benzoate; 6-Amino-6-deoxyfutalosine; Demethylphylloquinol; 3-Demethylubiquinol; 2-Carboxy-1,4-naphthoquinone

The pathway described above: Ubiquinone and other terpenoid-quinone biosynthesis - Leptolyngbya boryana
KEGG pathway lbo00130
Class: Metabolism > Metabolism of cofactors and vitamins

Ubiquinone (UQ), also called coenzyme Q, and plastoquinone (PQ) are electron carriers in oxidative phosphorylation and photosynthesis, respectively. The quinoid nucleus of ubiquinone is derived from the shikimate pathway; 4-hydroxybenzoate is directly formed from chorismate in bacteria, while it can be formed from either chorismate or tyrosine in yeast. The following biosynthesis of terpenoid moiety involves reactions of prenylation, decarboxylation, and three hydroxylations alternating with three methylations. The order of these reactions are somewhat different between bacteria and yeast. Phylloquinone (vitamin K1), menaquinone (vitamin K2), and tocopherol (vitamin E) are fat-soluble vitamins. Phylloquinone is a compound present in all photosynthetic plants serving as a cofactor for photosystem I-mediated electron transport. Menaquinone is an obligatory component of the electron-transfer pathway in bacteria.

## Modules complete in this genome
* Tocopherol/tocotorienol biosynthesis, homogentisate + phytyl/geranylgeranyl-PP => tocopherol/tocotorienol (M00112)
* Phylloquinone biosynthesis, chorismate (+ phytyl-PP) => phylloquinol (M00932)

## Related pathways
* Oxidative phosphorylation; Phenylalanine, tyrosine and tryptophan biosynthesis; Terpenoid backbone biosynthesis
